AMP biosynthesis via de novo pathway in Actinomadura spongiicola

Class: Purine metabolism. Proteins placed by automatic annotation (unreviewed entries).

Sub-pathway: AMP from IMP
Step 1 of 2: adenylosuccinate synthase (EC 6.3.4.4). Genes: purA (D0T12_10960, A0A372GK78), purA (D0T12_00840, A0A372GN88)
  IMP + L-aspartate + GTP = N(6)-(1,2-dicarboxyethyl)-AMP + GDP + phosphate + 2 H(+) [RHEA:15753]
Step 2 of 2: adenylosuccinate lyase (EC 4.3.2.2). Genes: D0T12_00645 (A0A372GP02)
  (2S)-2-[5-amino-1-(5-phospho-beta-D-ribosyl)imidazole-4-carboxamido]succinate = 5-amino-1-(5-phospho-beta-D-ribosyl)imidazole-4-carboxamide + fumarate [RHEA:23920]
  N(6)-(1,2-dicarboxyethyl)-AMP = fumarate + AMP [RHEA:16853]
